N-Glycan biosynthesis - Mus caroli (Ryukyu mouse)
KEGG pathway mcal00510
Organism: Mus caroli (Ryukyu mouse) (Eukaryotes > Animals > Mammals > Rodents)
The steps and any description are KEGG's general ones. This genome's genes are matched to them by orthology.
Class: Metabolism > Glycan biosynthesis and metabolism

N-glycans or asparagine-linked glycans are major constituents of glycoproteins in eukaryotes. N-glycans are covalently attached to asparagine with the consensus sequence of Asn-X-Ser/Thr by an N-glycosidic bond, GlcNAc b1- Asn. Biosynthesis of N-glycans begins on the cytoplasmic face of the ER membrane with the transferase reaction of UDP-GlcNAc and the lipid-like precursor P-Dol (dolichol phosphate) to generate GlcNAc a1- PP-Dol. After sequential addition of monosaccharides by ALG glycosyltransferases, the N-glycan precursor is attached by the OST (oligosaccharyltransferase) complex to the polypeptide chain that is being synthesized and translocated through the ER membrane. The protein-bound N-glycan precursor is subsequently trimmed, extended, and modified in the ER and Golgi by a complex series of reactions catalyzed by membrane-bound glycosidases and glycosyltransferases. N-glycans thus synthesized are classified into three types: high-mannose type, complex type, and hybrid type. Defects in N-glycan biosynthesis lead to a variety of human diseases known as congenital disorders of glycosylation.

## N-glycan precursor biosynthesis (module M00055, complete in this genome)
(1) Dolichyl phosphate => N-Acetyl-D-glucosaminyldiphosphodolichol. UDP-N-acetyl-alpha-D-glucosamine + Dolichyl phosphate <=> UMP + N-Acetyl-D-glucosaminyldiphosphodolichol (R05969, EC 2.7.8.15). Catalysed by UDP-N-acetylglucosamine--dolichyl-phosphate N-acetylglucosaminephosphotransferase: Dpagt1 (110302012).
(2) N-Acetyl-D-glucosaminyldiphosphodolichol => N,N'-Chitobiosyldiphosphodolichol. UDP-N-acetyl-D-glucosamine + N-Acetyl-D-glucosaminyldiphosphodolichol <=> UDP + N,N'-Chitobiosyldiphosphodolichol (R05970, EC 2.4.1.141). Catalysed by beta-1,4-N-acetylglucosaminyltransferase: Alg13 (110286973), 110291630; beta-1,4-N-acetylglucosaminyltransferase: Alg14 (110291507).
(3) N,N'-Chitobiosyldiphosphodolichol => (GlcNAc)2 (Man)1 (PP-Dol)1. GDP-D-mannose + N,N'-Chitobiosyldiphosphodolichol <=> GDP + G00003 (R05972, EC 2.4.1.142). Catalysed by beta-1,4-mannosyltransferase: Alg1 (110311450).
(4) (GlcNAc)2 (Man)1 (PP-Dol)1 => (GlcNAc)2 (Man)2 (PP-Dol)1. GDP-D-mannose + G00003 <=> GDP + G00004 (R05973, EC 2.4.1.132). Catalysed by alpha-1,3/alpha-1,6-mannosyltransferase: Alg2 (110292619).
(5) (GlcNAc)2 (Man)2 (PP-Dol)1 => (GlcNAc)2 (Man)3 (PP-Dol)1. GDP-D-mannose + G00004 <=> GDP + G00005 (R06238, EC 2.4.1.257). Catalysed by alpha-1,3/alpha-1,6-mannosyltransferase: Alg2.
(6) (GlcNAc)2 (Man)3 (PP-Dol)1 => (GlcNAc)2 (Man)4 (PP-Dol)1. G00005 + GDP-D-mannose <=> G10526 + GDP (R06127, EC 2.4.1.131). Catalysed by alpha-1,2-mannosyltransferase: Alg11 (110300496).
(7) (GlcNAc)2 (Man)4 (PP-Dol)1 => (GlcNAc)2 (Man)5 (PP-Dol)1. G10526 + GDP-D-mannose <=> G00006 + GDP (R06128, EC 2.4.1.131). Catalysed by alpha-1,2-mannosyltransferase: Alg11.
(8) (GlcNAc)2 (Man)5 (PP-Dol)1 => (GlcNAc)2 (Man)6 (PP-Dol)1. Dolichyl phosphate D-mannose + G00006 <=> Dolichyl phosphate + G10595 (R06258, EC 2.4.1.258). Catalysed by alpha-1,3-mannosyltransferase: Alg3 (110311374).
(9) (GlcNAc)2 (Man)6 (PP-Dol)1 => (GlcNAc)2 (Man)7 (PP-Dol)1. Dolichyl phosphate D-mannose + G10595 <=> Dolichyl phosphate + G10596 (R06259, EC 2.4.1.259). Catalysed by alpha-1,2-mannosyltransferase: Alg9 (110301973).
(10) (GlcNAc)2 (Man)7 (PP-Dol)1 => (GlcNAc)2 (Man)8 (PP-Dol)1. Dolichyl phosphate D-mannose + G10596 <=> Dolichyl phosphate + G10597 (R06260, EC 2.4.1.260). Catalysed by alpha-1,6-mannosyltransferase: Alg12 (110310083).
(11) (GlcNAc)2 (Man)8 (PP-Dol)1 => (GlcNAc)2 (Man)9 (PP-Dol)1. Dolichyl phosphate D-mannose + G10597 <=> Dolichyl phosphate + G00007 (R06261, EC 2.4.1.261). Catalysed by alpha-1,2-mannosyltransferase: Alg9.
(12) From the substrate of step 1: Dolichyl phosphate => Dolichyl beta-D-glucosyl phosphate. UDP-glucose + Dolichyl phosphate <=> UDP + Dolichyl beta-D-glucosyl phosphate (R01005, EC 2.4.1.117). Catalysed by dolichyl-phosphate beta-glucosyltransferase: Alg5 (110291686).
(13) Dolichyl beta-D-glucosyl phosphate + (GlcNAc)2 (Man)9 (PP-Dol)1 => (Glc)1 (GlcNAc)2 (Man)9 (PP-Dol)1. Dolichyl D-glucosyl phosphate + G00007 <=> Dolichyl phosphate + G10598 (R06262, EC 2.4.1.267). Catalysed by alpha-1,3-glucosyltransferase: Alg6 (110293097).
(14) (Glc)1 (GlcNAc)2 (Man)9 (PP-Dol)1 => (Glc)2 (GlcNAc)2 (Man)9 (PP-Dol)1. Dolichyl D-glucosyl phosphate + G10598 <=> Dolichyl phosphate + G10599 (R06263, EC 2.4.1.265). Catalysed by alpha-1,3-glucosyltransferase: Alg8 (110297924).
(15) (Glc)2 (GlcNAc)2 (Man)9 (PP-Dol)1 => (Glc)3 (GlcNAc)2 (Man)9 (PP-Dol)1. Dolichyl D-glucosyl phosphate + G10599 <=> Dolichyl phosphate + G00008 (R06264, EC 2.4.1.256). Catalysed by alpha-1,2-glucosyltransferase: Alg10 (110310698).

## N-glycan biosynthesis, complex type (module M00075, complete in this genome)
(1) (GlcNAc)3 (Man)5 (Asn)1 => (GlcNAc)3 (Man)3 (Asn)1. G00013 + 2 H2O <=> G00014 + 2 alpha-D-Mannose (R05984, EC 3.2.1.114). Catalysed by alpha-mannosidase II: Man2a1 (110312160), 110302683, Man2a2 (110298418).
(2) (GlcNAc)3 (Man)3 (Asn)1 => (GlcNAc)4 (Man)3 (Asn)1. UDP-N-acetyl-D-glucosamine + G00014 <=> UDP + G00015 (R05985, EC 2.4.1.143). Catalysed by alpha-1,6-mannosyl-glycoprotein beta-1,2-N-acetylglucosaminyltransferase: Mgat2 (110306694).
(3) (GlcNAc)4 (Man)3 (Asn)1 => (GlcNAc)5 (Man)3 (Asn)1. UDP-N-acetyl-D-glucosamine + G00015 <=> UDP + G00019 (R05986, EC 2.4.1.144). Catalysed by beta-1,4-mannosyl-glycoprotein beta-1,4-N-acetylglucosaminyltransferase: Mgat3 (110310777).
(4) From the product of step 2: (GlcNAc)4 (Man)3 (Asn)1 => (GlcNAc)5 (Man)3 (Asn)1. UDP-N-acetyl-D-glucosamine + G00015 <=> UDP + G00020 (R05987, EC 2.4.1.145). Catalysed by alpha-1,3-mannosylglycoprotein beta-1,4-N-acetylglucosaminyltransferase A/B: Mgat4d (110300042), Mgat4a (110291666), Mgat4b (110305528).
(5) (GlcNAc)5 (Man)3 (Asn)1 => (GlcNAc)6 (Man)3 (Asn)1. UDP-N-acetyl-D-glucosamine + G00020 <=> UDP + G00021 (R05991, EC 2.4.1.155). Catalysed by alpha-1,3(6)-mannosylglycoprotein beta-1,6-N-acetyl-glucosaminyltransferase: Mgat5 (110290015); mannosyl alpha-1,6-glycoprotein beta-1,6-N-acetyl-glucosaminyltransferase, isozyme B: Mgat5b (110304585).
(6) (GlcNAc)6 (Man)3 (Asn)1 => (GlcNAc)7 (Man)3 (Asn)1. UDP-N-acetyl-D-glucosamine + G00021 <=> UDP + G00022 (R05992, EC 2.4.1.201). Catalysed by alpha-1,3-mannosylglycoprotein beta-1,4-N-acetylglucosaminyltransferase C: Mgat4c (110303902).
(7) From the product of step 2: (GlcNAc)4 (Man)3 (Asn)1 => Core fucose. GDP-L-fucose + G00015 <=> GDP + Core fucose (R05988, EC 2.4.1.68). Catalysed by glycoprotein 6-alpha-L-fucosyltransferase: Fut8 (110306713).
(8) Core fucose => (Gal)2 (GlcNAc)4 (LFuc)1 (Man)3 (Asn)1. 2 UDP-D-galactose + Core fucose <=> 2 UDP + G00017 (R05989, EC 2.4.1.38). Catalysed by beta-1,4-galactosyltransferase 1: B4galt1 (110292819); beta-1,4-galactosyltransferase 2: B4galt2 (110292610); beta-1,4-galactosyltransferase 3: B4galt3 (110300448).
(9) (Gal)2 (GlcNAc)4 (LFuc)1 (Man)3 (Asn)1 => DS 3. 2 CMP-N-acetylneuraminate + G00017 <=> 2 CMP + DS 3 (R05990, EC 2.4.3.1). Catalysed by beta-galactoside alpha-2,6-sialyltransferase (sialyltransferase 1): St6gal1 (110311654).

## N-glycan precursor trimming (module M00073, complete in this genome)
(1) (Glc)3 (GlcNAc)2 (Man)9 (Asn)1 => (Glc)2 (GlcNAc)2 (Man)9 (Asn)1. H2O + G00009 <=> beta-D-Glucose + G00171 (R05979, EC 3.2.1.106). Catalysed by mannosyl-oligosaccharide glucosidase: Mogs (110296892).
(2) (Glc)2 (GlcNAc)2 (Man)9 (Asn)1 => (Glc)1 (GlcNAc)2 (Man)9 (Asn)1. H2O + G00171 <=> D-Glucose + G00010 (R05980, EC 3.2.1.207). Catalysed by mannosyl-oligosaccharide alpha-1,3-glucosidase: Ganab (110285245).
(3) (Glc)1 (GlcNAc)2 (Man)9 (Asn)1 => (GlcNAc)2 (Man)9 (Asn)1. H2O + G00010 <=> D-Glucose + G00011 (R05981, EC 3.2.1.207). Catalysed by mannosyl-oligosaccharide alpha-1,3-glucosidase: Ganab.
(4) (GlcNAc)2 (Man)9 (Asn)1 => (GlcNAc)2 (Man)8 (Asn)1. H2O + G00011 <=> D-Mannose + G10694 (R06722, EC 3.2.1.209). Catalysed by endoplasmic reticulum Man9GlcNAc2 1,2-alpha-mannosidase: Man1b1 (110289782).
(5) (GlcNAc)2 (Man)8 (Asn)1 => (GlcNAc)2 (Man)5 (Asn)1. G10694 + 3 H2O <=> G00012 + 3 D-Mannose (R12479, EC 3.2.1.113). Catalysed by mannosyl-oligosaccharide alpha-1,2-mannosidase: Man1a1 (110302882), Man1c1 (110292777), Man1a2 (110290797).

## Further reactions
  (Glc)3 (GlcNAc)2 (Man)9 (PP-Dol)1 + Protein asparagine => Dolichyl diphosphate + (Glc)3 (GlcNAc)2 (Man)9 (Asn)1. Protein asparagine + G00008 <=> Dolichyl diphosphate + G00009 (R05976, EC 2.4.99.18). Catalysed by dolichyl-diphosphooligosaccharide---protein glycosyltransferase: Stt3a (110301133), Stt3b (110301138); dolichyl-diphosphooligosaccharide---protein glycosyltransferase subunit 1 (ribophorin I): Rpn1 (110296366); dolichyl-diphosphooligosaccharide---protein glycosyltransferase subunit 2 (ribophorin II): Rpn2 (110290419); dolichyl-diphosphooligosaccharide---protein glycosyltransferase subunit DAD1/OST2: Dad1 (110309356); dolichyl-diphosphooligosaccharide---protein glycosyltransferase subunit DDOST/WBP1: Ddost (110293121); dolichyl-diphosphooligosaccharide---protein glycosyltransferase subunit MAGT1/TUSC3: Magt1 (110286615), Tusc3 (110300212); oligosaccharyltransferase complex subunit OSTC: Ostc (110291203); transmembrane protein 258: Tmem258 (110285843).
  Dolichol => Dolichyl phosphate. CTP + Dolichol <=> CDP + Dolichyl phosphate (R01018, EC 2.7.1.108). Catalysed by dolichol kinase: Dolk (110288251).
  GDP-mannose + Dolichyl phosphate => Dolichyl phosphate D-mannose. GDP-mannose + Dolichyl phosphate <=> GDP + Dolichyl phosphate D-mannose (R01009, EC 2.4.1.83). Catalysed by dolichol-phosphate mannosyltransferase: Dpm1 (110288020); dolichol phosphate-mannose biosynthesis regulatory protein: Dpm2 (110289529), 110293314; dolichol-phosphate mannosyltransferase subunit 3: Dpm3 (110291633).
  (GlcNAc)2 (Man)5 (Asn)1 => (GlcNAc)3 (Man)5 (Asn)1. UDP-N-acetyl-D-glucosamine + G00012 <=> UDP + G00013 (R05983, EC 2.4.1.101). Catalysed by alpha-1,3-mannosyl-glycoprotein beta-1,2-N-acetylglucosaminyltransferase: Mgat1 (110305339).
  Dolichyl diphosphate => Dolichyl phosphate. Dolichyl diphosphate + H2O <=> Dolichyl phosphate + Orthophosphate (R01004, EC 3.6.1.43). Catalysed by dolichyldiphosphatase: Dolpp1 (110290174).
  Polyprenol => Dolichol. Dolichol + NADP+ <=> Polyprenol + NADPH + H+ (R12299, EC 1.3.1.94). Catalysed by 3-oxo-5-alpha-steroid 4-dehydrogenase 3 / polyprenol reductase: Srd5a3 (110294824).
  ditrans,polycis-Polyprenal => Dolichal. Dolichal + NADP+ <=> ditrans,polycis-Polyprenal + NADPH + H+ (R13444, EC 1.3.1.94). Catalysed by 3-oxo-5-alpha-steroid 4-dehydrogenase 3 / polyprenol reductase: Srd5a3.

## Interactions and regulation (reference wiring, genes placed by orthology)
  Key: -> activation, -| inhibition, => induced expression, =| repressed expression, --- binding, -+- dissociation, ..> indirect effect, -/- lost interaction, ... state change.
  Man1b1 is linked to Man1a1/Man1c1/Man1a2 (relation type not given)
  Man1a1/Man1c1/Man1a2 is linked to Mgat1 (relation type not given)

## Other genes on the map
  St6gal2 (110284258): beta-galactoside alpha-2,6-sialyltransferase 2 isoform X2 [K00779; EC 2.4.3.1]

## Compounds on the reference map, across all species
GDP-mannose; Dolichyl phosphate; Dolichol; Dolichyl diphosphate; Dolichyl beta-D-glucosyl phosphate; Protein asparagine; Dolichyl phosphate D-mannose; Polyprenol; N-Acetyl-D-glucosaminyldiphosphodolichol; N,N'-Chitobiosyldiphosphodolichol; (GlcNAc)2 (Man)1 (PP-Dol)1; (GlcNAc)2 (Man)2 (PP-Dol)1; (GlcNAc)2 (Man)3 (PP-Dol)1; (GlcNAc)2 (Man)5 (PP-Dol)1; (GlcNAc)2 (Man)9 (PP-Dol)1; (Glc)3 (GlcNAc)2 (Man)9 (PP-Dol)1; (Glc)3 (GlcNAc)2 (Man)9 (Asn)1; (Glc)1 (GlcNAc)2 (Man)9 (Asn)1; (GlcNAc)2 (Man)9 (Asn)1; (GlcNAc)2 (Man)5 (Asn)1; (GlcNAc)3 (Man)5 (Asn)1; (GlcNAc)3 (Man)3 (Asn)1; (GlcNAc)4 (Man)3 (Asn)1; Core fucose; (Gal)2 (GlcNAc)4 (LFuc)1 (Man)3 (Asn)1; DS 3; (GlcNAc)5 (Man)3 (Asn)1; (GlcNAc)5 (Man)3 (Asn)1; (GlcNAc)6 (Man)3 (Asn)1; (GlcNAc)7 (Man)3 (Asn)1; (Glc)2 (GlcNAc)2 (Man)9 (Asn)1; (GlcNAc)2 (Man)4 (PP-Dol)1; (GlcNAc)2 (Man)6 (PP-Dol)1; (GlcNAc)2 (Man)7 (PP-Dol)1; (GlcNAc)2 (Man)8 (PP-Dol)1; (Glc)1 (GlcNAc)2 (Man)9 (PP-Dol)1; (Glc)2 (GlcNAc)2 (Man)9 (PP-Dol)1; (GlcNAc)2 (Man)8 (Asn)1

## Modules complete in this genome
  N-glycan precursor biosynthesis (M00055)
  N-glycosylation by oligosaccharyltransferase (M00072)
  N-glycan precursor trimming (M00073)
  N-glycan biosynthesis, complex type (M00075)

## Related pathways
  Fructose and mannose metabolism; Other glycan degradation; Various types of N-glycan biosynthesis; Mannose type O-glycan biosynthesis; Amino sugar and nucleotide sugar metabolism; Glycosaminoglycan biosynthesis - keratan sulfate; Glycosylphosphatidylinositol (GPI)-anchor biosynthesis; Terpenoid backbone biosynthesis
